Pathway: Fatty acid biosynthesis - Lactobacillus helsingborgensis
KEGG pathway lhs00061
Organism: Lactobacillus helsingborgensis (Prokaryotes > Bacteria > Bacilli > Lactobacillus)
The steps and any description are KEGG's general ones. This genome's genes are matched to them by orthology.
Class: Metabolism > Lipid metabolism

Reactions
  Acetoacetyl-[acp] <=> (3R)-3-Hydroxybutanoyl-[acyl-carrier protein]. (3R)-3-Hydroxybutanoyl-[acyl-carrier protein] + NADP+ <=> Acetoacetyl-[acp] + NADPH + H+ (R04533, EC 1.1.1.100). Catalysed by 3-oxoacyl-[acyl-carrier protein] reductase: DLD54_01505, DLD54_03060, DLD54_03670.
  But-2-enoyl-[acyl-carrier protein] <=> Butyryl-[acp]. Butyryl-[acp] + NAD+ <=> But-2-enoyl-[acyl-carrier protein] + NADH + H+ (R04429, EC 1.3.1.9). Catalysed by enoyl-[acyl-carrier protein] reductase II: DLD54_00520.
  3-Oxohexanoyl-[acp] <=> (3R)-3-Hydroxyhexanoyl-[acyl-carrier protein]. (3R)-3-Hydroxyhexanoyl-[acyl-carrier protein] + NADP+ <=> 3-Oxohexanoyl-[acp] + NADPH + H+ (R04953, EC 1.1.1.100). Catalysed by 3-oxoacyl-[acyl-carrier protein] reductase: DLD54_01505, DLD54_03060, DLD54_03670.
  trans-Hex-2-enoyl-[acp] <=> Hexanoyl-[acp]. Hexanoyl-[acp] + NAD+ <=> trans-Hex-2-enoyl-[acp] + NADH + H+ (R04955, EC 1.3.1.9). Catalysed by enoyl-[acyl-carrier protein] reductase II: DLD54_00520.
  3-Oxooctanoyl-[acp] <=> (3R)-3-Hydroxyoctanoyl-[acyl-carrier protein]. (3R)-3-Hydroxyoctanoyl-[acyl-carrier protein] + NADP+ <=> 3-Oxooctanoyl-[acp] + NADPH + H+ (R04536, EC 1.1.1.100). Catalysed by 3-oxoacyl-[acyl-carrier protein] reductase: DLD54_01505, DLD54_03060, DLD54_03670.
  trans-Oct-2-enoyl-[acp] <=> Octanoyl-[acp]. Octanoyl-[acp] + NAD+ <=> trans-Oct-2-enoyl-[acp] + NADH + H+ (R04958, EC 1.3.1.9). Catalysed by enoyl-[acyl-carrier protein] reductase II: DLD54_00520.
  3-Oxodecanoyl-[acp] <=> (3R)-3-Hydroxydecanoyl-[acyl-carrier protein]. (3R)-3-Hydroxydecanoyl-[acyl-carrier protein] + NADP+ <=> 3-Oxodecanoyl-[acp] + NADPH (R04534, EC 1.1.1.100). Catalysed by 3-oxoacyl-[acyl-carrier protein] reductase: DLD54_01505, DLD54_03060, DLD54_03670.
  trans-Dec-2-enoyl-[acp] <=> Decanoyl-[acp]. Decanoyl-[acp] + NAD+ <=> trans-Dec-2-enoyl-[acp] + NADH + H+ (R04961, EC 1.3.1.9). Catalysed by enoyl-[acyl-carrier protein] reductase II: DLD54_00520.
  3-Oxododecanoyl-[acp] <=> (3R)-3-Hydroxydodecanoyl-[acyl-carrier protein]. (3R)-3-Hydroxydodecanoyl-[acyl-carrier protein] + NADP+ <=> 3-Oxododecanoyl-[acp] + NADPH + H+ (R04964, EC 1.1.1.100). Catalysed by 3-oxoacyl-[acyl-carrier protein] reductase: DLD54_01505, DLD54_03060, DLD54_03670.
  trans-Dodec-2-enoyl-[acp] <=> Dodecanoyl-[acyl-carrier protein]. Dodecanoyl-[acyl-carrier protein] + NAD+ <=> trans-Dodec-2-enoyl-[acp] + NADH + H+ (R04724, EC 1.3.1.9). Catalysed by enoyl-[acyl-carrier protein] reductase II: DLD54_00520.
  3-Oxotetradecanoyl-[acp] <=> (3R)-3-Hydroxytetradecanoyl-[acyl-carrier protein]. (3R)-3-Hydroxytetradecanoyl-[acyl-carrier protein] + NADP+ <=> 3-Oxotetradecanoyl-[acp] + NADPH + H+ (R04566, EC 1.1.1.100). Catalysed by 3-oxoacyl-[acyl-carrier protein] reductase: DLD54_01505, DLD54_03060, DLD54_03670.
  trans-Tetradec-2-enoyl-[acp] <=> Tetradecanoyl-[acp]. Tetradecanoyl-[acp] + NAD+ <=> trans-Tetradec-2-enoyl-[acp] + NADH + H+ (R04966, EC 1.3.1.9). Catalysed by enoyl-[acyl-carrier protein] reductase II: DLD54_00520.
  3-Oxohexadecanoyl-[acp] <=> (3R)-3-Hydroxypalmitoyl-[acyl-carrier protein]. (3R)-3-Hydroxypalmitoyl-[acyl-carrier protein] + NADP+ <=> 3-Oxohexadecanoyl-[acp] + NADPH + H+ (R04543, EC 1.1.1.100). Catalysed by 3-oxoacyl-[acyl-carrier protein] reductase: DLD54_01505, DLD54_03060, DLD54_03670.
  trans-Hexadec-2-enoyl-[acp] <=> Hexadecanoyl-[acp]. Hexadecanoyl-[acp] + NAD+ <=> trans-Hexadec-2-enoyl-[acp] + NADH + H+ (R04969, EC 1.3.1.9). Catalysed by enoyl-[acyl-carrier protein] reductase II: DLD54_00520.
  3-Oxoacyl-[acyl-carrier protein] <=> (3R)-3-Hydroxyacyl-[acyl-carrier protein]. (3R)-3-Hydroxyacyl-[acyl-carrier protein] + NADP+ <=> 3-Oxoacyl-[acyl-carrier protein] + NADPH + H+ (R02767, EC 1.1.1.100). Catalysed by 3-oxoacyl-[acyl-carrier protein] reductase: DLD54_01505, DLD54_03060, DLD54_03670.
  trans-2,3-Dehydroacyl-[acyl-carrier protein] <=> Acyl-[acyl-carrier protein]. Acyl-[acyl-carrier protein] + NAD+ <=> trans-2,3-Dehydroacyl-[acyl-carrier protein] + NADH + H+ (R01403, EC 1.3.1.9). Catalysed by enoyl-[acyl-carrier protein] reductase II: DLD54_00520.
  3-Oxostearoyl-[acp] <=> (3R)-3-Hydroxyoctadecanoyl-[acyl-carrier protein]. 3-Oxostearoyl-[acp] + NADPH + H+ <=> (3R)-3-Hydroxyoctadecanoyl-[acyl-carrier protein] + NADP+ (R07763, EC 1.1.1.100). Catalysed by 3-oxoacyl-[acyl-carrier protein] reductase: DLD54_01505, DLD54_03060, DLD54_03670.
  (2E)-Octadecenoyl-[acp] <=> Octadecanoyl-[acyl-carrier protein]. (2E)-Octadecenoyl-[acp] + NADH + H+ <=> Octadecanoyl-[acyl-carrier protein] + NAD+ (R07765, EC 1.3.1.9). Catalysed by enoyl-[acyl-carrier protein] reductase II: DLD54_00520.

Other genes on the map
  acpP (DLD54_05345): acyl carrier protein [K02078]
